Organism: Homo sapiens
Evidence: text mining, prediction, high-throughput screens or automatic expansion of pathway diagrams; not curated as such by hand

Text-mined or predicted regulation:
- MEF2A (Myocyte-specific enhancer factor 2A) induces transcription of [this gene product] [ExTRI; PMID 15564379, 21290171]
- NFATC1 (Nuclear factor of activated T-cells, cytoplasmic 1) induces transcription of [this gene product] [ExTRI; PMID 17111365, 21290171]
- SP1 (Transcription factor Sp1) induces transcription of [this gene product] [ExTRI; PMID 15572681, 15864745]
- SP3 (Transcription factor Sp3) induces transcription of [this gene product] [ExTRI; PMID 15572681, 17145772]
- MEF2D (Myocyte-specific enhancer factor 2D) induces transcription of [this gene product] [ExTRI; PMID 17111365]
- MYOD1 (Myoblast determination protein 1) induces transcription of [this gene product] [ExTRI; PMID 17111365]
- PAX3 (Paired box protein Pax-3) induces transcription of [this gene product] [ExTRI; PMID 15572681]
- SP4 (Transcription factor Sp4) induces transcription of [this gene product] [ExTRI; PMID 15572681]
- TEF (Thyrotroph embryonic factor) induces transcription of [this gene product] [ExTRI; PMID 9670917]
- TFAP2A (Transcription factor AP-2-alpha) induces transcription of [this gene product] [ExTRI; PMID 15864745]
- Transcription factors without a cited paper, each regulates transcription of [this gene product]: CEBPA, CTCF, FOS, GATA3, STAT1 [PAZAR, DoRothEA confidence D]; TAL1 [HOCOMOCO, PAZAR, DoRothEA confidence C]; TP53 [HOCOMOCO, JASPAR, PAZAR, DoRothEA confidence C]

Target: MYH13
Identifier: Q9UKX3
Protein name: Myosin-13